1769779.3 (emmamglass/ProbioticsAndWomensHealth): Biotin metabolism
Organism: Microbulbifer aggregans
7 reactions and 9 genes.
The model file names no subsystems; reactions are grouped by the subsystem or pathway that their identifiers have in BiGG, VMH, KEGG or MetaCyc, so a group may be only a fragment of its pathway.
The model names genes by KEGG entries, such as micc:AUP74_01355. These are probably homologs, not this organism's own genes.

1. Biotin:CoA ligase (AMP-forming) (rxn00792_c), EC 6.2.1.11, 6.3.4.10, 6.3.4.11
   BIOT + ATP -> Biotinyl-5-AMP + PPi  (cytosol)
   Genes: micc:AUP74_01355

2. Biotinyl-5'-AMP:apo-[carboxylase] ligase (AMP-forming) (rxn06864_c), EC 6.3.4.10, 6.3.4.11, 6.3.4.15
   Apo-[carboxylase] + Biotinyl-5-AMP <-> Holo-[carboxylase] + AMP + 2 H+  (cytosol)
   Genes: micc:AUP74_01355

3. 6-Carboxyhexanoyl-Coa:L-Alanine C-Carboxyhexanoyltransferase (Decarboxylating) (rxn02297_c), EC 2.3.1.47
   Pimeloyl-CoA + L-Alanine + H+ <-> 8-Amino-7-oxononanoate + CoA + CO2  (cytosol)
   Genes: micc:AUP74_01247

4. 7,8-diaminonanoate transaminase (rxn27779_c), EC 2.6.1.62
   S-Adenosyl-L-methionine + 8-Amino-7-oxononanoate <-> S-Adenosyl-4-methylthio-2-oxobutanoate + 7-8-Diaminononanoate  (cytosol)
   Genes: micc:AUP74_01964

5. 7,8-Diaminononanoate:carbon-dioxide cyclo-ligase (rxn27785_c), EC 6.3.3.3
   7-8-Diaminononanoate + ATP + CO2 -> Dethiobiotin + ADP + Phosphate + 3 H+  (cytosol)
   Genes: sgl:SG1466 or micc:AUP74_01250

6. S-Adenosyl-L-Methionine:Malonyl-Coa O-Methyltransferase (rxn16385_c), EC 2.1.1.197
   S-Adenosyl-L-methionine + Malonyl-CoA <-> Malonyl-CoA methyl ester + S-Adenosyl-homocysteine  (cytosol)
   Genes: micc:AUP74_01248 or xfs:D934_10210

7. Pimelyl-[Acyl-Carrier Protein] Methyl Ester Hydrolase (rxn16573_c), EC 3.1.1.85
   O-[S-(6-methoxycarbonylhexanoyl)pantetheine-4'-phosphoryl]-L-serine(1-) residue + H2O <-> 7-Hydroxy-7-oxoheptanoyl-[acyl-carrier protein] + Methanol  (cytosol)
   Genes: dun:FDZ78_07715 or fad:CDH04_04940